Pathway: Glycerolipid metabolism - Citrus x clementina (clementine)
KEGG pathway cic00561
Organism: Citrus x clementina (clementine) (Eukaryotes > Plants > Eudicots > Rue family)
The steps and any description are KEGG's general ones. This genome's genes are matched to them by orthology.
Class: Metabolism > Lipid metabolism

Triacylglycerol biosynthesis (module M00089, complete in this genome)
Step 1: sn-Glycerol 3-phosphate => 1-Acyl-sn-glycerol 3-phosphate. sn-Glycerol 3-phosphate + Acyl-CoA <=> 1-Acyl-sn-glycerol 3-phosphate + CoA (R00851, EC 2.3.1.15). Catalysed by glycerol-3-phosphate O-acyltransferase: CICLE_v10001047mg; glycerol-3-phosphate O-acyltransferase 3/4: CICLE_v10028672mg; glycerol-3-phosphate acyltransferase: CICLE_v10019825mg, CICLE_v10011536mg, CICLE_v10031163mg, CICLE_v10023483mg, CICLE_v10001145mg, CICLE_v10031344mg.
Step 2: 1-Acyl-sn-glycerol 3-phosphate => Phosphatidate. Phosphatidate + CoA <=> 1-Acyl-sn-glycerol 3-phosphate + Acyl-CoA (R02241, EC 2.3.1.51). Catalysed by 1-acyl-sn-glycerol-3-phosphate acyltransferase: CICLE_v10008803mg; lysocardiolipin and lysophospholipid acyltransferase: CICLE_v10001493mg, CICLE_v10028764mg; lysophospholipid acyltransferase: CICLE_v10020062mg; lysophosphatidic acid acyltransferase / lysophosphatidylinositol acyltransferase: CICLE_v10015539mg, CICLE_v10005148mg; TAG lipase / steryl ester hydrolase / phospholipase A2 / LPA acyltransferase: CICLE_v10004304mg.
Step 3: Phosphatidate => 1,2-Diacyl-sn-glycerol. Phosphatidate + H2O <=> 1,2-Diacyl-sn-glycerol + Orthophosphate (R02239, EC 3.1.3.4). Catalysed by phosphatidate phosphatase LPIN: CICLE_v10000118mg, CICLE_v10011320mg; diacylglycerol diphosphate phosphatase / phosphatidate phosphatase: CICLE_v10013611mg, CICLE_v10015936mg, CICLE_v10015826mg.
Step 4: 1,2-Diacyl-sn-glycerol => Triacylglycerol. Triacylglycerol + CoA <=> 1,2-Diacyl-sn-glycerol + Acyl-CoA (R02251, EC 2.3.1.20). Catalysed by diacylglycerol O-acyltransferase 1: CICLE_v100080481m; diacylglycerol O-acyltransferase 2, plant: CICLE_v10005396mg; diacylglycerol O-acyltransferase 3, plant: CICLE_v10005574mg, CICLE_v10020833mg; diacylglycerol/phytol O-acyltransferase: CICLE_v10000378mg, CICLE_v10014452mg, CICLE_v10017437mg, CICLE_v10014442mg.

Acylglycerol degradation (module M00098, complete in this genome)
Step 1: Triacylglycerol => 1,2-Diacyl-sn-glycerol. Triacylglycerol + H2O <=> 1,2-Diacyl-sn-glycerol + Fatty acid (R02250, EC 3.1.1.3). Catalysed by TAG lipase / steryl ester hydrolase / phospholipase A2 / LPA acyltransferase: CICLE_v10004304mg.
Step 2: 1,2-Diacyl-sn-glycerol => 1-Acylglycerol. 1,2-Diacyl-sn-glycerol + H2O <=> 1-Acylglycerol + Fatty acid (R02687, EC 3.1.1.3). Catalysed by TAG lipase / steryl ester hydrolase / phospholipase A2 / LPA acyltransferase: CICLE_v10004304mg.
Step 3: 1-Acylglycerol => Glycerol. 1-Acylglycerol + H2O <=> Glycerol + Fatty acid (R01351, EC 3.1.1.23). Catalysed by acylglycerol lipase: CICLE_v10023634mg, CICLE_v10015863mg, CICLE_v10017467mg, CICLE_v10033927mg, CICLE_v10017806mg.

Sulfoquinovosyldiacylglycerol (SQDG) biosynthesis, glucose-1P => SQDG (module M01048, complete in this genome)
Step 1: D-Glucose 1-phosphate => UDP-glucose. UTP + D-Glucose 1-phosphate <=> Diphosphate + UDP-glucose (R00289, EC 2.7.7.9). Catalysed by UTP---glucose-1-phosphate uridylyltransferase: CICLE_v10030686mg.
Step 2: UDP-glucose => UDP-6-sulfoquinovose. UDP-glucose + Sulfite <=> UDP-6-sulfoquinovose + H2O (R05775, EC 3.13.1.1). Catalysed by UDP-sulfoquinovose synthase: CICLE_v10008149mg.
Step 3: UDP-6-sulfoquinovose + 1,2-Diacyl-sn-glycerol => Sulfoquinovosyldiacylglycerol. UDP-6-sulfoquinovose + 1,2-Diacyl-sn-glycerol <=> Sulfoquinovosyldiacylglycerol + UDP (R06867). Catalysed by sulfoquinovosyltransferase: CICLE_v10011473mg.

Further reactions
  sn-Glycerol 3-phosphate => Glycerol. sn-Glycerol 3-phosphate + H2O <=> Glycerol + Orthophosphate (R00841, EC 3.1.3.21). Catalysed by (DL)-glycerol-3-phosphatase: CICLE_v10009343mg.
  Glycerol => sn-Glycerol 3-phosphate. ATP + Glycerol <=> ADP + sn-Glycerol 3-phosphate (R00847, EC 2.7.1.30). Catalysed by glycerol kinase: CICLE_v10027554mg, CICLE_v10025756mg, CICLE_v10020202mg, CICLE_v10024258mg, CICLE_v10025360mg.
  1,2-Diacyl-sn-glycerol => Phosphatidate. ATP + 1,2-Diacyl-sn-glycerol <=> ADP + Phosphatidate (R02240, EC 2.7.1.107). Catalysed by diacylglycerol kinase (ATP): CICLE_v10015037mg, CICLE_v10008147mg, CICLE_v10007969mg, CICLE_v10019025mg, CICLE_v10000447mg.
  1,2-Diacyl-3-beta-D-galactosyl-sn-glycerol => Digalactosyl-diacylglycerol. 1,2-Diacyl-3-beta-D-galactosyl-sn-glycerol + UDP-alpha-D-galactose <=> Digalactosyl-diacylglycerol + UDP (R04469, EC 2.4.1.241). Catalysed by digalactosyldiacylglycerol synthase: CICLE_v10019524mg, CICLE_v10011110mg, CICLE_v10023521mg.
  1,2-Diacyl-3-beta-D-galactosyl-sn-glycerol => 1,2-Diacyl-3-O-[beta-D-galactosyl-(1->6)-beta-D-galactosyl]-sn-glycerol. 2 1,2-Diacyl-3-beta-D-galactosyl-sn-glycerol <=> 1,2-Diacyl-3-O-[beta-D-galactosyl-(1->6)-beta-D-galactosyl]-sn-glycerol + 1,2-Diacyl-sn-glycerol (R04472, EC 2.4.1.184). Catalysed by galactolipid galactosyltransferase: CICLE_v10004507mg.
  1,2-Diacyl-sn-glycerol => 1,2-Diacyl-3-beta-D-galactosyl-sn-glycerol. UDP-alpha-D-galactose + 1,2-Diacyl-sn-glycerol <=> UDP + 1,2-Diacyl-3-beta-D-galactosyl-sn-glycerol (R02691, EC 2.4.1.46). Catalysed by 1,2-diacylglycerol 3-beta-galactosyltransferase: CICLE_v10008213mg, CICLE_v10007936mg, CICLE_v10010220mg.
  1,2-Diacyl-sn-glycerol => Triacylglycerol. Phospholipid + 1,2-Diacyl-sn-glycerol <=> Lysophospholipid + Triacylglycerol (R05333, EC 2.3.1.158). Catalysed by phospholipid:diacylglycerol acyltransferase: CICLE_v10025078mg, CICLE_v10025070mg, CICLE_v10027727mg.
  D-Glyceraldehyde <=> D-Glycerate. D-Glyceraldehyde + NAD+ + H2O <=> D-Glycerate + NADH + H+ (R01752, EC 1.2.1.3). Catalysed by aldehyde dehydrogenase (NAD+): CICLE_v10000776mg, CICLE_v10019638mg, CICLE_v10000949mg, CICLE_v10031155mg, CICLE_v10025492mg; aldehyde dehydrogenase family 7 member A1: CICLE_v10025411mg.
  D-Glycerate => 3-Phospho-D-glycerate. ATP + D-Glycerate <=> ADP + 3-Phospho-D-glycerate (R01514, EC 2.7.1.31). Catalysed by D-glycerate 3-kinase: CICLE_v10025569mg.
  Glycerol <=> D-Glyceraldehyde. Glycerol + NADP+ <=> D-Glyceraldehyde + NADPH + H+ (R01041, EC 1.1.1.2). Catalysed by alcohol dehydrogenase (NADP+): CICLE_v10013844mg, CICLE_v10013858mg, CICLE_v10005227mg, CICLE_v10012242mg, CICLE_v10012243mg, CICLE_v10012267mg.

Modules complete in this genome
  Acylglycerol degradation (M00098)
  Triacylglycerol biosynthesis (M00089)
  Sulfoquinovosyldiacylglycerol (SQDG) biosynthesis, glucose-1P => SQDG (M01048)
